A KEGG organism pathway
Organism: Campylobacter showae (Prokaryotes > Bacteria > Campylobacterota > Campylobacter)
Genes are placed on KEGG's reference pathway by orthology. The organism may not use every step.

[Reaction sequence 1]
1) Carbamoyl phosphate + L-Ornithine => L-Citrulline. Carbamoyl phosphate + L-Ornithine <=> Orthophosphate + L-Citrulline (R01398, EC 2.1.3.3). Catalysed by ornithine carbamoyltransferase: argF (CSHOW_0489).
2) L-Citrulline + L-Aspartate => N-(L-Arginino)succinate. ATP + L-Citrulline + L-Aspartate <=> AMP + Diphosphate + N-(L-Arginino)succinate (R01954, EC 6.3.4.5). Catalysed by argininosuccinate synthase: argG (CSHOW_1031).
3) N-(L-Arginino)succinate => L-Arginine + Fumarate. N-(L-Arginino)succinate <=> Fumarate + L-Arginine (R01086, EC 4.3.2.1). Catalysed by argininosuccinate lyase: argH (CSHOW_0576).

[Reaction sequence 2 (genes listed for only part of it)]
1) Ammonia => L-Glutamine. ATP + L-Glutamate + Ammonia <=> ADP + Orthophosphate + L-Glutamine (R00253, EC 6.3.1.2). Catalysed by glutamine synthetase: glnA (CSHOW_0702).
2) L-Glutamine => Carbamoyl phosphate. 2 ATP + L-Glutamine + HCO3- + H2O <=> 2 ADP + Orthophosphate + L-Glutamate + Carbamoyl phosphate (R00575, EC 6.3.5.5). Catalysed by carbamoyl-phosphate synthase large subunit: carB (CSHOW_0234); carbamoyl-phosphate synthase small subunit: carA (CSHOW_1740).
3) Carbamoyl phosphate => L-Citrulline. Reaction R01398 (argF), as in step 1 of reaction sequence 1.
4) L-Citrulline => N-(L-Arginino)succinate. Reaction R01954 (argG), as in step 2 of reaction sequence 1.
5) N-(L-Arginino)succinate => L-Arginine. Reaction R01086 (argH), as in step 3 of reaction sequence 1.
6) L-Arginine => CO2 + Ammonia. Reaction R13308. No gene is listed for this step.

[Further reactions]
- L-Glutamate <=> Ammonia. L-Glutamate + NADP+ + H2O <=> 2-Oxoglutarate + Ammonia + NADPH + H+ (R00248, EC 1.4.1.4). Catalysed by glutamate dehydrogenase (NADP+): gdhA (CSHOW_1694).
- L-Glutamine => Ammonia. L-Glutamine + H2O <=> L-Glutamate + Ammonia (R00256, EC 3.5.1.2, 6.3.5.5). Catalysed by carbamoyl-phosphate synthase large subunit: carB; carbamoyl-phosphate synthase small subunit: carA; phosphoribosylformylglycinamidine synthase subunit PurQ / glutaminase: purQ (CSHOW_0989).
- 2-Oxoglutarate => L-Glutamate. L-Aspartate + 2-Oxoglutarate <=> Oxaloacetate + L-Glutamate (R00355, EC 2.6.1.1). Catalysed by aspartate aminotransferase: aspB (CSHOW_1006).

[Compounds on the reference map, across all species]
CO2; Ammonia; L-Glutamate; 2-Oxoglutarate; L-Aspartate; L-Arginine; L-Glutamine; L-Ornithine; Urea; Fumarate; Carbamoyl phosphate; HCO3-; L-Citrulline; N-Acetylornithine; N-Acetyl-L-glutamate; Urea-1-carboxylate; N-Acetyl-L-glutamate 5-semialdehyde; N-(L-Arginino)succinate; N-Acetyl-L-glutamate 5-phosphate; N-Acetyl-L-citrulline; LysW-L-glutamate; LysW-L-glutamyl 5-phosphate; LysW-L-glutamate 5-semialdehyde; LysW-L-ornithine

Name of this pathway: Arginine biosynthesis - Campylobacter showae
KEGG pathway csho00220
Class: Metabolism > Amino acid metabolism

[Modules complete in this genome]
- Arginine biosynthesis, ornithine => arginine (M00844)

[Related pathways]
- Citrate cycle (TCA cycle); Pyrimidine metabolism; Alanine, aspartate and glutamate metabolism; Arginine and proline metabolism; D-Amino acid metabolism; Nitrogen metabolism
